Oxidoreductases: acting on the CH-NH2 group of donors (EC 1.4) in the metabolic network rhea_KORCO of Korarchaeum cryptofilum (strain OPF8)

- 3-dehydroquinate synthase II: NADH + H(+) + NH4(+) + 3-dehydroquinate <=> NAD(+) + 2-amino-2,3,7-trideoxy-D-lyxo-hept-6-ulosonate + H2O [generic compartment 1]. Genes: KCR_RS05680. EC 1.4.1.24
